Hydrogen sulfide biosynthesis in Vibrio ichthyoenteri ATCC 700023

Class: Sulfur metabolism. Proteins placed by automatic annotation (unreviewed entries).

Sub-pathway: sulfite from sulfate
Step 1 of 3: sulfate adenylyltransferase (EC 2.7.7.4). Genes: cysD (VII00023_01335, F9RZY2), cysN (VII00023_01340, F9RZY3)
  sulfate + ATP + H(+) = adenosine 5'-phosphosulfate + diphosphate [RHEA:18133]
Step 2 of 3: adenylyl-sulfate kinase (EC 2.7.1.25). Genes: cysC (VII00023_01350, F9RZY5)
  adenosine 5'-phosphosulfate + ATP = 3'-phosphoadenylyl sulfate + ADP + H(+) [RHEA:24152]
Step 3 of 3: phosphoadenylyl-sulfate reductase (thioredoxin) (EC 1.8.4.8). Genes: cysH (VII00023_01395, F9RZZ4)
  [thioredoxin]-disulfide + sulfite + adenosine 3',5'-bisphosphate + 2 H(+) = [thioredoxin]-dithiol + 3'-phosphoadenylyl sulfate [RHEA:11724]

Sub-pathway: hydrogen sulfide from sulfite (NADPH route)
Step 1 of 1: assimilatory sulfite reductase (NADPH) (EC 1.8.1.2). Genes: cysJ (VII00023_01385, F9RZZ2), cysI (VII00023_01390, F9RZZ3)
  hydrogen sulfide + 3 NADP(+) + 3 H2O = sulfite + 3 NADPH + 4 H(+) [RHEA:13801]
